FANhyb_rscf00000669.1.g00004.1 targets (part 2 of 2)
Fragaria x ananassa, PlantRegMap

Method: promoter scan with the factor's binding motif, no further support

Genes with the motif in their promoter, continued:
FANhyb_rscf00000045.1.g00010.1, FANhyb_rscf00000046.1.g00018.1, FANhyb_rscf00000046.1.g00023.1, FANhyb_rscf00000047.1.g00002.1, FANhyb_rscf00000047.1.g00009.1, FANhyb_rscf00000048.1.g00004.1, FANhyb_rscf00000053.1.g00003.1, FANhyb_rscf00000053.1.g00004.1, FANhyb_rscf00000055.1.g00013.1, FANhyb_rscf00000055.1.g00015.1, FANhyb_rscf00000055.1.g00019.1, FANhyb_rscf00000055.1.g00020.1, FANhyb_rscf00000056.1.g00015.1, FANhyb_rscf00000056.1.g00016.1, FANhyb_rscf00000057.1.g00012.1, FANhyb_rscf00000058.1.g00026.1, FANhyb_rscf00000058.1.g00028.1, FANhyb_rscf00000061.1.g00019.1, FANhyb_rscf00000063.1.g00007.1, FANhyb_rscf00000063.1.g00023.1, FANhyb_rscf00000063.1.g00024.1, FANhyb_rscf00000065.1.g00004.1, FANhyb_rscf00000066.1.g00008.1, FANhyb_rscf00000073.1.g00004.1, FANhyb_rscf00000073.1.g00008.1,
FANhyb_rscf00000073.1.g00023.1, FANhyb_rscf00000080.1.g00008.1, FANhyb_rscf00000084.1.g00017.1, FANhyb_rscf00000084.1.g00020.1, FANhyb_rscf00000084.1.g00021.1, FANhyb_rscf00000086.1.g00014.1, FANhyb_rscf00000089.1.g00008.1, FANhyb_rscf00000089.1.g00018.1, FANhyb_rscf00000093.1.g00004.1, FANhyb_rscf00000094.1.g00007.1, FANhyb_rscf00000094.1.g00020.1, FANhyb_rscf00000095.1.g00001.1, FANhyb_rscf00000095.1.g00004.1, FANhyb_rscf00000098.1.g00014.1, FANhyb_rscf00000098.1.g00015.1, FANhyb_rscf00000100.1.g00001.1, FANhyb_rscf00000101.1.g00003.1, FANhyb_rscf00000101.1.g00016.1, FANhyb_rscf00000103.1.g00002.1, FANhyb_rscf00000103.1.g00016.1, FANhyb_rscf00000105.1.g00005.1, FANhyb_rscf00000105.1.g00006.1, FANhyb_rscf00000105.1.g00007.1, FANhyb_rscf00000107.1.g00004.1, FANhyb_rscf00000108.1.g00018.1,
FANhyb_rscf00000112.1.g00016.1, FANhyb_rscf00000113.1.g00006.1, FANhyb_rscf00000114.1.g00004.1, FANhyb_rscf00000119.1.g00003.1, FANhyb_rscf00000119.1.g00018.1, FANhyb_rscf00000121.1.g00011.1, FANhyb_rscf00000122.1.g00003.1, FANhyb_rscf00000123.1.g00022.1, FANhyb_rscf00000123.1.g00023.1, FANhyb_rscf00000125.1.g00001.1, FANhyb_rscf00000125.1.g00008.1, FANhyb_rscf00000128.1.g00009.1, FANhyb_rscf00000130.1.g00002.1, FANhyb_rscf00000130.1.g00014.1, FANhyb_rscf00000135.1.g00015.1, FANhyb_rscf00000136.1.g00020.1, FANhyb_rscf00000137.1.g00002.1, FANhyb_rscf00000139.1.g00008.1, FANhyb_rscf00000142.1.g00016.1, FANhyb_rscf00000143.1.g00004.1, FANhyb_rscf00000146.1.g00004.1, FANhyb_rscf00000148.1.g00003.1, FANhyb_rscf00000150.1.g00007.1, FANhyb_rscf00000153.1.g00010.1, FANhyb_rscf00000157.1.g00016.1,
FANhyb_rscf00000160.1.g00004.1, FANhyb_rscf00000161.1.g00009.1, FANhyb_rscf00000161.1.g00016.1, FANhyb_rscf00000166.1.g00002.1, FANhyb_rscf00000166.1.g00003.1, FANhyb_rscf00000166.1.g00014.1, FANhyb_rscf00000169.1.g00010.1, FANhyb_rscf00000171.1.g00005.1, FANhyb_rscf00000171.1.g00006.1, FANhyb_rscf00000172.1.g00003.1, FANhyb_rscf00000172.1.g00013.1, FANhyb_rscf00000173.1.g00014.1, FANhyb_rscf00000175.1.g00005.1, FANhyb_rscf00000177.1.g00004.1, FANhyb_rscf00000179.1.g00005.1, FANhyb_rscf00000182.1.g00005.1, FANhyb_rscf00000182.1.g00006.1, FANhyb_rscf00000183.1.g00007.1, FANhyb_rscf00000183.1.g00010.1, FANhyb_rscf00000183.1.g00011.1, FANhyb_rscf00000186.1.g00014.1, FANhyb_rscf00000188.1.g00007.1, FANhyb_rscf00000188.1.g00016.1, FANhyb_rscf00000189.1.g00009.1, FANhyb_rscf00000192.1.g00020.1,
FANhyb_rscf00000193.1.g00002.1, FANhyb_rscf00000193.1.g00006.1, FANhyb_rscf00000193.1.g00007.1, FANhyb_rscf00000206.1.g00008.1, FANhyb_rscf00000206.1.g00009.1, FANhyb_rscf00000207.1.g00002.1, FANhyb_rscf00000207.1.g00011.1, FANhyb_rscf00000208.1.g00006.1, FANhyb_rscf00000209.1.g00015.1, FANhyb_rscf00000209.1.g00016.1, FANhyb_rscf00000210.1.g00001.1, FANhyb_rscf00000212.1.g00022.1, FANhyb_rscf00000213.1.g00006.1, FANhyb_rscf00000214.1.g00012.1, FANhyb_rscf00000216.1.g00018.1, FANhyb_rscf00000218.1.g00004.1, FANhyb_rscf00000219.1.g00012.1, FANhyb_rscf00000219.1.g00015.1, FANhyb_rscf00000223.1.g00012.1, FANhyb_rscf00000226.1.g00008.1, FANhyb_rscf00000226.1.g00009.1, FANhyb_rscf00000229.1.g00012.1, FANhyb_rscf00000230.1.g00013.1, FANhyb_rscf00000234.1.g00010.1, FANhyb_rscf00000235.1.g00012.1,
FANhyb_rscf00000235.1.g00015.1, FANhyb_rscf00000236.1.g00010.1, FANhyb_rscf00000236.1.g00011.1, FANhyb_rscf00000237.1.g00001.1, FANhyb_rscf00000241.1.g00008.1, FANhyb_rscf00000245.1.g00015.1, FANhyb_rscf00000250.1.g00001.1, FANhyb_rscf00000251.1.g00002.1, FANhyb_rscf00000252.1.g00008.1, FANhyb_rscf00000262.1.g00007.1, FANhyb_rscf00000262.1.g00008.1, FANhyb_rscf00000262.1.g00009.1, FANhyb_rscf00000263.1.g00009.1, FANhyb_rscf00000265.1.g00004.1, FANhyb_rscf00000266.1.g00009.1, FANhyb_rscf00000268.1.g00002.1, FANhyb_rscf00000276.1.g00011.1, FANhyb_rscf00000282.1.g00005.1, FANhyb_rscf00000282.1.g00006.1, FANhyb_rscf00000282.1.g00007.1, FANhyb_rscf00000282.1.g00010.1, FANhyb_rscf00000287.1.g00001.1, FANhyb_rscf00000287.1.g00006.1, FANhyb_rscf00000287.1.g00011.1, FANhyb_rscf00000292.1.g00004.1,
FANhyb_rscf00000292.1.g00005.1, FANhyb_rscf00000297.1.g00007.1, FANhyb_rscf00000298.1.g00007.1, FANhyb_rscf00000301.1.g00011.1, FANhyb_rscf00000306.1.g00004.1, FANhyb_rscf00000307.1.g00003.1, FANhyb_rscf00000315.1.g00006.1, FANhyb_rscf00000321.1.g00003.1, FANhyb_rscf00000327.1.g00007.1, FANhyb_rscf00000330.1.g00003.1, FANhyb_rscf00000333.1.g00009.1, FANhyb_rscf00000336.1.g00007.1, FANhyb_rscf00000339.1.g00008.1, FANhyb_rscf00000342.1.g00005.1, FANhyb_rscf00000344.1.g00010.1, FANhyb_rscf00000345.1.g00003.1, FANhyb_rscf00000348.1.g00002.1, FANhyb_rscf00000350.1.g00005.1, FANhyb_rscf00000350.1.g00008.1, FANhyb_rscf00000351.1.g00004.1, FANhyb_rscf00000351.1.g00008.1, FANhyb_rscf00000352.1.g00004.1, FANhyb_rscf00000353.1.g00003.1, FANhyb_rscf00000359.1.g00010.1, FANhyb_rscf00000361.1.g00004.1,
FANhyb_rscf00000372.1.g00008.1, FANhyb_rscf00000378.1.g00001.1, FANhyb_rscf00000382.1.g00001.1, FANhyb_rscf00000384.1.g00002.1, FANhyb_rscf00000386.1.g00010.1, FANhyb_rscf00000390.1.g00012.1, FANhyb_rscf00000393.1.g00001.1, FANhyb_rscf00000393.1.g00012.1, FANhyb_rscf00000396.1.g00014.1, FANhyb_rscf00000400.1.g00009.1, FANhyb_rscf00000401.1.g00005.1, FANhyb_rscf00000401.1.g00006.1, FANhyb_rscf00000401.1.g00008.1, FANhyb_rscf00000402.1.g00002.1, FANhyb_rscf00000402.1.g00003.1, FANhyb_rscf00000417.1.g00004.1, FANhyb_rscf00000423.1.g00001.1, FANhyb_rscf00000424.1.g00006.1, FANhyb_rscf00000426.1.g00001.1, FANhyb_rscf00000428.1.g00010.1, FANhyb_rscf00000429.1.g00001.1, FANhyb_rscf00000429.1.g00012.1, FANhyb_rscf00000459.1.g00007.1, FANhyb_rscf00000461.1.g00005.1, FANhyb_rscf00000462.1.g00002.1,
FANhyb_rscf00000467.1.g00003.1, FANhyb_rscf00000476.1.g00004.1, FANhyb_rscf00000481.1.g00004.1, FANhyb_rscf00000486.1.g00002.1, FANhyb_rscf00000503.1.g00002.1, FANhyb_rscf00000506.1.g00002.1, FANhyb_rscf00000511.1.g00008.1, FANhyb_rscf00000520.1.g00007.1, FANhyb_rscf00000520.1.g00008.1, FANhyb_rscf00000524.1.g00004.1, FANhyb_rscf00000526.1.g00006.1, FANhyb_rscf00000528.1.g00003.1, FANhyb_rscf00000533.1.g00004.1, FANhyb_rscf00000536.1.g00003.1, FANhyb_rscf00000536.1.g00004.1, FANhyb_rscf00000538.1.g00007.1, FANhyb_rscf00000539.1.g00010.1, FANhyb_rscf00000542.1.g00002.1, FANhyb_rscf00000542.1.g00003.1, FANhyb_rscf00000549.1.g00007.1, FANhyb_rscf00000554.1.g00006.1, FANhyb_rscf00000554.1.g00008.1, FANhyb_rscf00000570.1.g00004.1, FANhyb_rscf00000570.1.g00007.1, FANhyb_rscf00000572.1.g00001.1,
FANhyb_rscf00000578.1.g00004.1, FANhyb_rscf00000579.1.g00006.1, FANhyb_rscf00000584.1.g00006.1, FANhyb_rscf00000594.1.g00004.1, FANhyb_rscf00000594.1.g00005.1, FANhyb_rscf00000595.1.g00006.1, FANhyb_rscf00000598.1.g00001.1, FANhyb_rscf00000620.1.g00002.1, FANhyb_rscf00000624.1.g00007.1, FANhyb_rscf00000632.1.g00004.1, FANhyb_rscf00000637.1.g00005.1, FANhyb_rscf00000657.1.g00007.1, FANhyb_rscf00000661.1.g00002.1, FANhyb_rscf00000670.1.g00004.1, FANhyb_rscf00000672.1.g00006.1, FANhyb_rscf00000675.1.g00006.1, FANhyb_rscf00000678.1.g00005.1, FANhyb_rscf00000678.1.g00006.1, FANhyb_rscf00000680.1.g00005.1, FANhyb_rscf00000685.1.g00004.1, FANhyb_rscf00000688.1.g00011.1, FANhyb_rscf00000708.1.g00002.1, FANhyb_rscf00000710.1.g00005.1, FANhyb_rscf00000710.1.g00006.1, FANhyb_rscf00000711.1.g00006.1,
FANhyb_rscf00000713.1.g00006.1, FANhyb_rscf00000716.1.g00004.1, FANhyb_rscf00000722.1.g00006.1, FANhyb_rscf00000727.1.g00005.1, FANhyb_rscf00000737.1.g00002.1, FANhyb_rscf00000742.1.g00001.1, FANhyb_rscf00000743.1.g00004.1, FANhyb_rscf00000743.1.g00006.1, FANhyb_rscf00000748.1.g00002.1, FANhyb_rscf00000758.1.g00005.1, FANhyb_rscf00000761.1.g00008.1, FANhyb_rscf00000764.1.g00008.1, FANhyb_rscf00000766.1.g00005.1, FANhyb_rscf00000769.1.g00005.1, FANhyb_rscf00000774.1.g00006.1, FANhyb_rscf00000775.1.g00006.1, FANhyb_rscf00000777.1.g00005.1, FANhyb_rscf00000782.1.g00007.1, FANhyb_rscf00000787.1.g00004.1, FANhyb_rscf00000789.1.g00007.1, FANhyb_rscf00000800.1.g00007.1, FANhyb_rscf00000805.1.g00003.1, FANhyb_rscf00000808.1.g00001.1, FANhyb_rscf00000814.1.g00002.1, FANhyb_rscf00000822.1.g00001.1,
FANhyb_rscf00000826.1.g00002.1, FANhyb_rscf00000845.1.g00001.1, FANhyb_rscf00000848.1.g00003.1, FANhyb_rscf00000849.1.g00006.1, FANhyb_rscf00000862.1.g00004.1, FANhyb_rscf00000866.1.g00001.1, FANhyb_rscf00000868.1.g00005.1, FANhyb_rscf00000873.1.g00002.1, FANhyb_rscf00000883.1.g00007.1, FANhyb_rscf00000884.1.g00005.1, FANhyb_rscf00000885.1.g00006.1, FANhyb_rscf00000886.1.g00001.1, FANhyb_rscf00000892.1.g00007.1, FANhyb_rscf00000908.1.g00002.1, FANhyb_rscf00000911.1.g00001.1, FANhyb_rscf00000938.1.g00001.1, FANhyb_rscf00000938.1.g00006.1, FANhyb_rscf00000939.1.g00002.1, FANhyb_rscf00000950.1.g00001.1, FANhyb_rscf00000962.1.g00006.1, FANhyb_rscf00000963.1.g00002.1, FANhyb_rscf00000964.1.g00006.1, FANhyb_rscf00000966.1.g00002.1, FANhyb_rscf00000974.1.g00001.1, FANhyb_rscf00000976.1.g00004.1,
FANhyb_rscf00000976.1.g00005.1, FANhyb_rscf00000999.1.g00003.1, FANhyb_rscf00001001.1.g00004.1, FANhyb_rscf00001009.1.g00003.1, FANhyb_rscf00001009.1.g00004.1, FANhyb_rscf00001031.1.g00002.1, FANhyb_rscf00001034.1.g00004.1, FANhyb_rscf00001039.1.g00002.1, FANhyb_rscf00001041.1.g00002.1, FANhyb_rscf00001041.1.g00003.1, FANhyb_rscf00001063.1.g00001.1, FANhyb_rscf00001069.1.g00005.1, FANhyb_rscf00001078.1.g00004.1, FANhyb_rscf00001083.1.g00003.1, FANhyb_rscf00001085.1.g00003.1, FANhyb_rscf00001095.1.g00004.1, FANhyb_rscf00001100.1.g00001.1, FANhyb_rscf00001117.1.g00005.1, FANhyb_rscf00001118.1.g00002.1, FANhyb_rscf00001132.1.g00001.1, FANhyb_rscf00001145.1.g00004.1, FANhyb_rscf00001169.1.g00003.1, FANhyb_rscf00001174.1.g00004.1, FANhyb_rscf00001180.1.g00001.1, FANhyb_rscf00001188.1.g00003.1,
FANhyb_rscf00001194.1.g00001.1, FANhyb_rscf00001200.1.g00001.1, FANhyb_rscf00001206.1.g00002.1, FANhyb_rscf00001213.1.g00004.1, FANhyb_rscf00001219.1.g00008.1, FANhyb_rscf00001230.1.g00001.1, FANhyb_rscf00001248.1.g00004.1, FANhyb_rscf00001271.1.g00002.1, FANhyb_rscf00001280.1.g00002.1, FANhyb_rscf00001297.1.g00003.1, FANhyb_rscf00001301.1.g00003.1, FANhyb_rscf00001339.1.g00001.1, FANhyb_rscf00001339.1.g00002.1, FANhyb_rscf00001339.1.g00003.1, FANhyb_rscf00001358.1.g00001.1, FANhyb_rscf00001371.1.g00002.1, FANhyb_rscf00001474.1.g00002.1, FANhyb_rscf00001483.1.g00002.1, FANhyb_rscf00001487.1.g00001.1, FANhyb_rscf00001489.1.g00001.1, FANhyb_rscf00001514.1.g00002.1, FANhyb_rscf00001531.1.g00002.1, FANhyb_rscf00001551.1.g00003.1, FANhyb_rscf00001583.1.g00004.1, FANhyb_rscf00001602.1.g00001.1,
FANhyb_rscf00001626.1.g00004.1, FANhyb_rscf00001643.1.g00001.1, FANhyb_rscf00001648.1.g00003.1, FANhyb_rscf00001662.1.g00001.1, FANhyb_rscf00001740.1.g00001.1, FANhyb_rscf00001759.1.g00001.1, FANhyb_rscf00001776.1.g00003.1, FANhyb_rscf00001776.1.g00004.1, FANhyb_rscf00001785.1.g00002.1, FANhyb_rscf00001798.1.g00003.1, FANhyb_rscf00001807.1.g00001.1, FANhyb_rscf00001833.1.g00003.1, FANhyb_rscf00001845.1.g00001.1, FANhyb_rscf00001880.1.g00001.1, FANhyb_rscf00001926.1.g00001.1, FANhyb_rscf00001960.1.g00003.1, FANhyb_rscf00001961.1.g00001.1, FANhyb_rscf00002018.1.g00003.1, FANhyb_rscf00002026.1.g00002.1, FANhyb_rscf00002059.1.g00002.1, FANhyb_rscf00002075.1.g00001.1, FANhyb_rscf00002092.1.g00002.1, FANhyb_rscf00002171.1.g00001.1, FANhyb_rscf00002177.1.g00002.1, FANhyb_rscf00002180.1.g00001.1,
FANhyb_rscf00002185.1.g00001.1, FANhyb_rscf00002192.1.g00001.1, FANhyb_rscf00002207.1.g00002.1, FANhyb_rscf00002212.1.g00001.1, FANhyb_rscf00002246.1.g00001.1, FANhyb_rscf00002318.1.g00001.1, FANhyb_rscf00002345.1.g00001.1, FANhyb_rscf00002345.1.g00002.1, FANhyb_rscf00002392.1.g00001.1, FANhyb_rscf00002404.1.g00001.1, FANhyb_rscf00002497.1.g00003.1, FANhyb_rscf00002532.1.g00001.1, FANhyb_rscf00002552.1.g00002.1, FANhyb_rscf00002554.1.g00002.1, FANhyb_rscf00002574.1.g00001.1, FANhyb_rscf00002574.1.g00002.1, FANhyb_rscf00002602.1.g00001.1, FANhyb_rscf00002609.1.g00002.1, FANhyb_rscf00002612.1.g00001.1, FANhyb_rscf00002668.1.g00001.1, FANhyb_rscf00002764.1.g00001.1, FANhyb_rscf00002770.1.g00001.1, FANhyb_rscf00002838.1.g00002.1, FANhyb_rscf00002955.1.g00001.1, FANhyb_rscf00002985.1.g00001.1,
FANhyb_rscf00003047.1.g00001.1, FANhyb_rscf00003049.1.g00001.1, FANhyb_rscf00003091.1.g00002.1, FANhyb_rscf00003126.1.g00001.1, FANhyb_rscf00003134.1.g00002.1, FANhyb_rscf00003149.1.g00001.1, FANhyb_rscf00003306.1.g00001.1, FANhyb_rscf00003342.1.g00001.1, FANhyb_rscf00003350.1.g00001.1, FANhyb_rscf00003357.1.g00001.1, FANhyb_rscf00003362.1.g00002.1, FANhyb_rscf00003372.1.g00001.1, FANhyb_rscf00003410.1.g00001.1, FANhyb_rscf00003441.1.g00001.1, FANhyb_rscf00003443.1.g00001.1, FANhyb_rscf00003464.1.g00001.1, FANhyb_rscf00003473.1.g00001.1, FANhyb_rscf00003506.1.g00001.1, FANhyb_rscf00003537.1.g00001.1, FANhyb_rscf00003565.1.g00001.1, FANhyb_rscf00003635.1.g00001.1, FANhyb_rscf00003690.1.g00002.1, FANhyb_rscf00003723.1.g00001.1, FANhyb_rscf00003752.1.g00001.1, FANhyb_rscf00003776.1.g00001.1,
FANhyb_rscf00003776.1.g00002.1, FANhyb_rscf00003779.1.g00001.1, FANhyb_rscf00003793.1.g00001.1, FANhyb_rscf00003842.1.g00001.1, FANhyb_rscf00003931.1.g00001.1, FANhyb_rscf00003941.1.g00001.1, FANhyb_rscf00004003.1.g00001.1, FANhyb_rscf00004016.1.g00001.1, FANhyb_rscf00004045.1.g00001.1, FANhyb_rscf00004085.1.g00001.1, FANhyb_rscf00004089.1.g00002.1, FANhyb_rscf00004089.1.g00003.1, FANhyb_rscf00004125.1.g00001.1, FANhyb_rscf00004199.1.g00002.1, FANhyb_rscf00004226.1.g00001.1, FANhyb_rscf00004228.1.g00002.1, FANhyb_rscf00004251.1.g00001.1, FANhyb_rscf00004263.1.g00001.1, FANhyb_rscf00004266.1.g00001.1, FANhyb_rscf00004266.1.g00002.1, FANhyb_rscf00004296.1.g00001.1, FANhyb_rscf00004296.1.g00002.1, FANhyb_rscf00004329.1.g00001.1, FANhyb_rscf00004379.1.g00001.1, FANhyb_rscf00004426.1.g00001.1,
FANhyb_rscf00004448.1.g00001.1, FANhyb_rscf00004465.1.g00001.1, FANhyb_rscf00004497.1.g00001.1, FANhyb_rscf00004557.1.g00001.1, FANhyb_rscf00004560.1.g00001.1, FANhyb_rscf00004750.1.g00001.1, FANhyb_rscf00004804.1.g00001.1, FANhyb_rscf00004977.1.g00001.1, FANhyb_rscf00004977.1.g00002.1, FANhyb_rscf00005021.1.g00001.1, FANhyb_rscf00005023.1.g00001.1, FANhyb_rscf00005048.1.g00001.1, FANhyb_rscf00005163.1.g00001.1, FANhyb_rscf00005282.1.g00001.1, FANhyb_rscf00005423.1.g00001.1, FANhyb_rscf00005532.1.g00001.1, FANhyb_rscf00005537.1.g00001.1, FANhyb_rscf00005692.1.g00001.1, FANhyb_rscf00005714.1.g00001.1, FANhyb_rscf00005759.1.g00001.1, FANhyb_rscf00005788.1.g00001.1, FANhyb_rscf00005880.1.g00001.1, FANhyb_rscf00005905.1.g00001.1, FANhyb_rscf00005999.1.g00001.1, FANhyb_rscf00006007.1.g00001.1,
FANhyb_rscf00006015.1.g00001.1, FANhyb_rscf00006103.1.g00001.1, FANhyb_rscf00006129.1.g00001.1, FANhyb_rscf00006268.1.g00001.1, FANhyb_rscf00006332.1.g00001.1, FANhyb_rscf00006378.1.g00002.1, FANhyb_rscf00006452.1.g00001.1, FANhyb_rscf00006461.1.g00001.1, FANhyb_rscf00006579.1.g00001.1, FANhyb_rscf00006603.1.g00001.1, FANhyb_rscf00006648.1.g00001.1, FANhyb_rscf00006688.1.g00001.1, FANhyb_rscf00006728.1.g00001.1, FANhyb_rscf00006784.1.g00001.1, FANhyb_rscf00006876.1.g00001.1, FANhyb_rscf00007085.1.g00001.1, FANhyb_rscf00007178.1.g00001.1, FANhyb_rscf00007320.1.g00001.1, FANhyb_rscf00007606.1.g00001.1
